# Photosynthesis > photophosphorylation > photosystem II > assembly > membrane fusion protein (VIPP)

Organism: Arabidopsis thaliana
Source: MapMan bin assignment (PLAZA 5.0)

Genes assigned to this bin (1):
- PTAC4 (plastid transcriptionally active 4)

Identifier: 1.1.1.3.24
Parent bin: Photosynthesis > photophosphorylation > photosystem II > assembly
